A KEGG organism pathway
Organism: Morus notabilis (Eukaryotes > Plants > Eudicots > Mulberry family)
The steps and any description are KEGG's general ones. This genome's genes are matched to them by orthology.
Only part of this genome's gene assignments is listed here.

## Reaction sequence 1
(1) L-Glutamate => N-Acetyl-L-glutamate. Acetyl-CoA + L-Glutamate <=> CoA + N-Acetyl-L-glutamate (R00259, EC 2.3.1.1). Catalysed by glutamate N-acetyltransferase / amino-acid N-acetyltransferase: 21397885; amino-acid N-acetyltransferase: 21392713.
(2) N-Acetyl-L-glutamate => N-Acetyl-L-glutamate 5-phosphate. ATP + N-Acetyl-L-glutamate <=> ADP + N-Acetyl-L-glutamate 5-phosphate (R02649, EC 2.7.2.8). Catalysed by acetylglutamate kinase: 21398033.
(3) N-Acetyl-L-glutamate 5-phosphate => N-Acetyl-L-glutamate 5-semialdehyde. N-Acetyl-L-glutamate 5-semialdehyde + Orthophosphate + NADP+ <=> N-Acetyl-L-glutamate 5-phosphate + NADPH + H+ (R03443, EC 1.2.1.38). Catalysed by N-acetyl-gamma-glutamyl-phosphate reductase: 21409534.
(4) N-Acetyl-L-glutamate 5-semialdehyde => N-Acetylornithine. N-Acetylornithine + 2-Oxoglutarate <=> N-Acetyl-L-glutamate 5-semialdehyde + L-Glutamate (R02283, EC 2.6.1.11). Catalysed by acetylornithine aminotransferase: 21399309.
(5) N-Acetylornithine => L-Ornithine. N-Acetylornithine + H2O <=> Acetate + L-Ornithine (R00669, EC 3.5.1.14, 3.5.1.16). Catalysed by acetylornithine deacetylase: 21406046; aminoacylase: 21386492, 21396903, 21403086. Alternatively: N-Acetylornithine + L-Glutamate <=> L-Ornithine + N-Acetyl-L-glutamate (R02282, EC 2.3.1.35). Catalysed by glutamate N-acetyltransferase / amino-acid N-acetyltransferase: 21397885.

## Reaction sequence 2
(1) Carbamoyl phosphate + L-Ornithine => L-Citrulline. Carbamoyl phosphate + L-Ornithine <=> Orthophosphate + L-Citrulline (R01398, EC 2.1.3.3). Catalysed by ornithine carbamoyltransferase: 21384593.
(2) L-Citrulline + L-Aspartate => N-(L-Arginino)succinate. ATP + L-Citrulline + L-Aspartate <=> AMP + Diphosphate + N-(L-Arginino)succinate (R01954, EC 6.3.4.5). Catalysed by argininosuccinate synthase: 112093270, 21385759.
(3) N-(L-Arginino)succinate => L-Arginine + Fumarate. N-(L-Arginino)succinate <=> Fumarate + L-Arginine (R01086, EC 4.3.2.1). Catalysed by argininosuccinate lyase: 21386451.

## Reaction sequence 3 (genes listed for only part of it)
(1) Ammonia => L-Glutamine. ATP + L-Glutamate + Ammonia <=> ADP + Orthophosphate + L-Glutamine (R00253, EC 6.3.1.2). Catalysed by glutamine synthetase: 21384720, 21388443, 21394577.
(2) L-Glutamine => Carbamoyl phosphate. 2 ATP + L-Glutamine + HCO3- + H2O <=> 2 ADP + Orthophosphate + L-Glutamate + Carbamoyl phosphate (R00575, EC 6.3.5.5). Catalysed by carbamoyl-phosphate synthase large subunit: 21397563; carbamoyl-phosphate synthase small subunit: 21395420, 21401349.
(3) Carbamoyl phosphate => L-Citrulline. Reaction R01398 (21384593), as in step 1 of reaction sequence 2.
(4) L-Citrulline => N-(L-Arginino)succinate. Reaction R01954 (112093270, 21385759), as in step 2 of reaction sequence 2.
(5) N-(L-Arginino)succinate => L-Arginine. Reaction R01086 (21386451), as in step 3 of reaction sequence 2.
(6) L-Arginine => CO2 + Ammonia. Reaction R13308.

## Further reactions
- N-Acetyl-L-citrulline => L-Citrulline. N-Acetyl-L-citrulline + H2O <=> Acetate + L-Citrulline (R09107, EC 3.5.1.16). Catalysed by acetylornithine deacetylase: 21406046.
- L-Arginine => L-Ornithine + Urea. L-Arginine + H2O <=> L-Ornithine + Urea (R00551, EC 3.5.3.1). Catalysed by arginase: 21408278.
- L-Glutamate <=> Ammonia. L-Glutamate + NAD+ + H2O <=> 2-Oxoglutarate + Ammonia + NADH + H+ (R00243, EC 1.4.1.3). Catalysed by glutamate dehydrogenase (NAD(P)+): 21397873, 21400109, 21406166.
- L-Glutamate <=> Ammonia. L-Glutamate + NADP+ + H2O <=> 2-Oxoglutarate + Ammonia + NADPH + H+ (R00248, EC 1.4.1.3, 1.4.1.4). Catalysed by glutamate dehydrogenase (NAD(P)+): 21397873, 21400109, 21406166; glutamate dehydrogenase (NADP+): 21391496.
- L-Glutamine => Ammonia. L-Glutamine + H2O <=> L-Glutamate + Ammonia (R00256, EC 6.3.5.5). Catalysed by carbamoyl-phosphate synthase large subunit: 21397563; carbamoyl-phosphate synthase small subunit: 21395420, 21401349.
- Urea => Ammonia + HCO3-. Urea + 2 H2O <=> HCO3- + 2 Ammonia (R13420, EC 3.5.1.5). Catalysed by urease: 21390171.
- 2-Oxoglutarate => L-Glutamate. L-Alanine + 2-Oxoglutarate <=> Pyruvate + L-Glutamate (R00258, EC 2.6.1.2). Catalysed by alanine transaminase: 21400974; glutamate--glyoxylate aminotransferase: 21410308.
- 2-Oxoglutarate => L-Glutamate. L-Aspartate + 2-Oxoglutarate <=> Oxaloacetate + L-Glutamate (R00355, EC 2.6.1.1). Catalysed by aspartate aminotransferase, chloroplastic: 21397594; aspartate aminotransferase, cytoplasmic: 112092292, 21390673, 21396462; aspartate aminotransferase, mitochondrial: 112093060, 21393665, 21399426.

The pathway described above: Arginine biosynthesis - Morus notabilis
KEGG pathway mnt00220
Class: Metabolism > Amino acid metabolism

## Modules complete in this genome
- Ornithine biosynthesis, glutamate => ornithine (M00028)
- Arginine biosynthesis, ornithine => arginine (M00844)
